1,4-dihydroxy-2-naphthoate biosynthesis in Natronorubrum tibetense GA33

Class: Quinol/quinone metabolism. Proteins placed by automatic annotation (unreviewed entries).

Sub-pathway: 1,4-dihydroxy-2-naphthoate from chorismate
Step 2 of 7: 2-succinyl-5-enolpyruvyl-6-hydroxy-3-cyclohexene-1-carboxylic-acid synthase (EC 2.2.1.9). Genes: menD (C496_17052, L9VMQ6)
  isochorismate + 2-oxoglutarate + H(+) = 5-enolpyruvoyl-6-hydroxy-2-succinyl-cyclohex-3-ene-1-carboxylate + CO2 [RHEA:25593]
Step 4 of 7: o-succinylbenzoate synthase (EC 4.2.1.113). Genes: menC (C496_17092, L9VMH5)
  (1R,6R)-6-hydroxy-2-succinyl-cyclohexa-2,4-diene-1-carboxylate = 2-succinylbenzoate + H2O [RHEA:10196]
Step 6 of 7: 1,4-dihydroxy-2-naphthoyl-CoA synthase (EC 4.1.3.36). Genes: menB (C496_17067, L9VMH0)
  2-succinylbenzoyl-CoA + H(+) = 1,4-dihydroxy-2-naphthoyl-CoA + H2O [RHEA:26562]
